Organism: Mus musculus (translated from human by orthology)
Evidence: text mining, prediction, high-throughput screens or automatic expansion of pathway diagrams; not curated as such by hand

Text-mined or predicted regulation:
1. Transcription factors without a cited paper, each regulates transcription of [this gene product]: Ctcf, Esr1, Ets1, Fos, Hnf4a, Mitf, Sox2, Tfap2c [PAZAR, DoRothEA confidence D]; E2f4, Znf263 [ARACNe-GTEx, PAZAR, DoRothEA confidence D]; E2f6, Setdb1, Trim28 [ENCODE-proximal]; Nfyb, Usf2 [ReMap, DoRothEA confidence D]

Target: Tatdn2
Identifier: B7ZNL9